# Folate transport and metabolism - Pseudomonas promysalinigenes
KEGG pathway pprg04981
Organism: Pseudomonas promysalinigenes (Prokaryotes > Bacteria > other Gammaproteobacteria > Pseudomonas)
Genes are placed on KEGG's reference pathway by orthology. The organism may not use every step.
Only part of this genome's gene assignments is listed here.
Class: Organismal Systems > Digestive system

[Genes]
  metH (HU725_009055): 5-methyltetrahydrofolate--homocysteine methyltransferase [K00548; EC 2.1.1.13]
  HU725_021705: thymidylate synthase [K00560; EC 2.1.1.45]
  HU725_001575: serine hydroxymethyltransferase [K00600; EC 2.1.2.1]
